Chorismate biosynthesis in Quadrisphaera setariae

Class: Metabolic intermediate biosynthesis. Proteins placed by automatic annotation (unreviewed entries).

Sub-pathway: chorismate from D-erythrose 4-phosphate and phosphoenolpyruvate
Step 1 of 7: 3-deoxy-7-phosphoheptulonate synthase (EC 2.5.1.54). Genes: FMM08_13090 (A0A5C8ZCX6)
  D-erythrose 4-phosphate + phosphoenolpyruvate + H2O = 7-phospho-2-dehydro-3-deoxy-D-arabino-heptonate + phosphate [RHEA:14717]
Step 2 of 7: 3-dehydroquinate synthase (EC 4.2.3.4). Genes: aroB (FMM08_03905, A0A5C8ZHW5)
  7-phospho-2-dehydro-3-deoxy-D-arabino-heptonate = 3-dehydroquinate + phosphate [RHEA:21968]
Step 3 of 7: 3-dehydroquinate dehydratase (EC 4.2.1.10). Genes: aroQ (FMM08_11200, A0A5C8ZD44)
  3-dehydroquinate = 3-dehydroshikimate + H2O [RHEA:21096]
Step 5 of 7: shikimate kinase (EC 2.7.1.71). Genes: aroK (FMM08_03900, A0A5C8ZL06)
  shikimate + ATP = 3-phosphoshikimate + ADP + H(+) [RHEA:13121]
Step 6 of 7: 3-phosphoshikimate 1-carboxyvinyltransferase (EC 2.5.1.19). Genes: aroA (FMM08_02715, A0A5C8ZJQ9)
  3-phosphoshikimate + phosphoenolpyruvate = 5-O-(1-carboxyvinyl)-3-phosphoshikimate + phosphate [RHEA:21256]
Step 7 of 7: chorismate synthase (EC 4.2.3.5). Genes: aroC (FMM08_03895, A0A5C8ZIJ0)
  5-O-(1-carboxyvinyl)-3-phosphoshikimate = chorismate + phosphate [RHEA:21020]
